L-valine degradation in Arthrobacter alpinus

Class: Amino-acid degradation. Proteins placed by automatic annotation (unreviewed entries).

Member: 3-hydroxyisobutyrate dehydrogenase (EC 1.1.1.31). Genes: AOC05_11220 (A0A0M4QZ62)
  3-hydroxy-2-methylpropanoate + NAD(+) = 2-methyl-3-oxopropanoate + NADH + H(+) [RHEA:17681]
